Reactions with no subsystem in Chitinophaga terrae Kim and Jung 2007 DSM 23920
Subsystem of EMBL GEMs Chitinophaga terrae Kim and Jung 2007 DSM 23920, a genome-scale metabolic model of Chitinophaga terrae Kim and Jung 2007 DSM 23920. It holds 19 reactions and 12 genes.

- NAD+ + 1-Propanol ⇌ H+ + NADH + Propanal in the cytosol. Alcohol dehydrogenase (propanol) (EC 1.1.1.202), encoded by WP_089763338.1 or WP_089764920.1.
- NADP+ + Butanol → Butanal + H+ + NADPH in the cytosol. Alcohol dehydrogenase (butanol) NADP depnedent (EC 1.1.1, 1.1.1.-, 1.1.1.1), no gene assigned.
- Arsenate + Reduced thioredoxin → Arsenite + H2O + Oxidized thioredoxin in the cytosol. Arsenate reductase (thioredoxin) (EC 1.20.4.4), encoded by WP_089762679.1.
- O-Acetyl-L-serine + Thiosulfate → Acetate + S-Sulfo-L-cysteine in the cytosol. CYSS2 (EC 2.5.1.47), encoded by WP_089765809.1.
- L-Glutamate + Mercaptopyruvate → 2-Oxoglutarate + L-Cysteine in the cytosol. Cysteine transaminase irreversible (EC 2.6.1.3), no gene assigned.
- 0.000215957 10-Formyltetrahydrofolate + 0.497466 L-Alanine + 0.000215957 S-Adenosyl-L-methionine + 0.286451 L-Arginine + 0.233442 L-Asparagine + 0.233442 L-Aspartate + 52.4155 ATP + 0.00504062 Calcium + 0.00504062 Chloride + 0.000557809 CoA + 9.68419e-05 Co2+ + 0.129292 CTP + 0.000686609 Cu2+ + 0.0886878 L-Cysteine + 0.0253397 DATP + 0.0261638 DCTP + 0.0261638 DGTP + 0.0253397 DTTP + 0.000215957 FAD + 0.00650293 Fe2+ + 0.00756142 Fe3+ + 0.254849 L-Glutamine + 0.254849 L-Glutamate + 0.59329 Glycine + 0.208303 GTP + 47.0666 H2O + 0.0917461 L-Histidine + 0.281354 L-Isoleucine + 0.189029 Potassium + 0.436303 L-Leucine + 0.332324 L-Lysine + 0.148832 L-Methionine + 0.00840103 Magnesium + 0.000215957 5,10-Methylenetetrahydrofolate + 0.000669178 Mn2+ + 9.68419e-05 Menaquinol 8 + 0.00177318 NAD+ + 0.000432883 NADP+ + 0.179414 L-Phenylalanine + 0.214074 L-Proline + 0.000215957 Pyridoxal 5'-phosphate + 0.000215957 Riboflavin + 0.208977 L-Serine + 0.004201 Sulfate + 0.000215957 5,6,7,8-Tetrahydrofolate + 0.000215957 Thiamine diphosphate + 0.245675 L-Threonine + 0.0550478 L-Tryptophan + 0.133541 L-Tyrosine + 0.0968419 Undecaprenyl-diphospho-N-acetylmuramoyl-(N-acetylglucosamine)-L-ala-D-glu-meso-2,6-diaminopimeloyl-D-ala-D-ala + 0.139553 UTP + 0.409798 L-Valine + 0.000330231 Zinc → 52.2462 ADP + 52.2462 H+ + 52.242 Phosphate + 0.749462 Diphosphate in the cytosol. Biomass reaction, no gene assigned.
- L-Homocysteine + L-Serine → H2O + L Cystathionine in the cytosol. Cystathionine b synthase, no gene assigned.
- H2O + L Cystathionine → 2-Oxobutanoate + L-Cysteine + Ammonium in the cytosol. Cystathionine g lyase, encoded by WP_089764016.1.
- (S)-3-Hydroxydodecanoyl-CoA ⇌ H2O + Trans Dodec 2 enoyl CoA in the cytosol. 3 hydroxyacyl CoA dehydratase  3 hydroxydodecanoyl CoA, no gene assigned.
- Reduced FMN + NADP+ → FMN + H+ + NADPH in the cytosol. NAD(P)H-flavin oxidoreductase (EC 1.5.1.39), encoded by WP_089759408.1.
- Acetoacetyl-CoA + H+ + NADH ⇌ NAD+ + S 3 Hydroxybutyryl CoA in the cytosol. 3 hydroxyacyl CoA dehydrogenase  acetoacetyl CoA, encoded by WP_089762991.1 or WP_089765576.1.
- S 3 Hydroxybutyryl CoA ⇌ Crotonoyl-CoA + H2O in the cytosol. 3 hydroxyacyl CoA dehydratase  3 hydroxybutanoyl CoA, no gene assigned.
- Acetoacetyl-CoA + Acetyl-CoA + H2O → CoA + H+ + Hydroxymethylglutaryl CoA in the cytosol. Hydroxymethylglutaryl CoA synthase (ir) (EC 2.3.3.10), no gene assigned.
- 5-Formamido-1-(5-phospho-D-ribosyl)imidazole-4-carboxamide → H2O + IMP in the cytosol. IMP cyclohydrolase (EC 3.5.4.10), encoded by WP_089765210.1.
- CoA + NAD+ + 2R 2 Methyl 3 oxopropanoate → CO2 + NADH + Propanoyl-CoA in the cytosol. Methylmalonate semialdehyde dehydrogenase, no gene assigned.
- Nicotinate D-ribonucleotide + Diphosphate ⇌ H+ + Nicotinate + 5-Phospho-alpha-D-ribose 1-diphosphate in the cytosol. Nicotinate phosphoribosyltransferase, no gene assigned.
- 3-Phospho-D-glyceroyl phosphate + ADP ⇌ 3-Phospho-D-glycerate + ATP in the cytosol. Phosphoglycerate kinase, encoded by WP_089758861.1.
- 3-Phospho-D-glycerate ⇌ D-Glycerate 2-phosphate in the cytosol. Phosphoglycerate mutase (EC 5.4.2.12), encoded by WP_089763987.1.
- D-Fructose → D-Glucose in the cytosol. Xylose isomerase (EC 5.3.1.5), encoded by WP_089761953.1.